Glyoxylate and dicarboxylate metabolism - Pseudomonas chlororaphis PA23
KEGG pathway pch00630
Organism: Pseudomonas chlororaphis PA23 (Prokaryotes > Bacteria > other Gammaproteobacteria > Pseudomonas)
Projected from a reference pathway through KEGG orthologs, so not all of it need apply to this organism.
Class: Metabolism > Carbohydrate metabolism

[Glyoxylate cycle (module M00012, partly present)]
(1) Acetyl-CoA + Oxaloacetate <=> Citrate. Citrate + CoA <=> Acetyl-CoA + H2O + Oxaloacetate (R00351, EC 2.3.3.1, 2.3.3.5). Catalysed by citrate synthase: gltA (EY04_08130); 2-methylcitrate synthase: EY04_08935.
(2) Citrate <=> cis-Aconitate. Citrate <=> cis-Aconitate + H2O (R01325, EC 4.2.1.3). Catalysed by aconitate hydratase 2 / 2-methylisocitrate dehydratase: EY04_12080; aconitate hydratase A / 2-methylisocitrate dehydratase: EY04_09290.
(3) cis-Aconitate <=> Isocitrate. Isocitrate <=> cis-Aconitate + H2O (R01900, EC 4.2.1.3). Catalysed by aconitate hydratase 2 / 2-methylisocitrate dehydratase: EY04_12080; aconitate hydratase A / 2-methylisocitrate dehydratase: EY04_09290.
(4) Isocitrate => Glyoxylate. Isocitrate <=> Succinate + Glyoxylate (R00479, EC 4.1.3.1). Catalysed by isocitrate/methylisocitrate lyase: EY04_19520.
(5) Acetyl-CoA + Glyoxylate <=> (S)-Malate. (S)-Malate + CoA <=> Acetyl-CoA + H2O + Glyoxylate (R00472, EC 2.3.3.9). Catalysed by malate synthase: EY04_32090.
(6) (S)-Malate <=> Oxaloacetate. Reaction R00342. No gene is listed for this step.

[Further reactions]
Acetyl-CoA => Acetoacetyl-CoA. 2 Acetyl-CoA <=> CoA + Acetoacetyl-CoA (R00238, EC 2.3.1.9). Catalysed by acetyl-CoA C-acetyltransferase: EY04_02845, EY04_08800, EY04_10685, EY04_14325, EY04_16340, EY04_26770.
(R)-3-Hydroxybutanoyl-CoA => Crotonoyl-CoA. (R)-3-Hydroxybutanoyl-CoA <=> Crotonoyl-CoA + H2O (R03027, EC 4.2.1.55). Catalysed by 3-hydroxybutyryl-CoA dehydratase: EY04_23325.
(2S)-Ethylmalonyl-CoA <=> (2R)-Ethylmalonyl-CoA (R09979, EC 5.1.99.1). Catalysed by methylmalonyl-CoA/ethylmalonyl-CoA epimerase: EY04_18065.
(S)-Methylmalonyl-CoA => (R)-Methylmalonyl-CoA. (R)-Methylmalonyl-CoA <=> (S)-Methylmalonyl-CoA (R02765, EC 5.1.99.1). Catalysed by methylmalonyl-CoA/ethylmalonyl-CoA epimerase: EY04_18065.
2-Phosphoglycolate => Glycolate. 2-Phosphoglycolate + H2O <=> Glycolate + Orthophosphate (R01334, EC 3.1.3.18). Catalysed by phosphoglycolate phosphatase: EY04_08540, EY04_29245, EY04_32425.
Glycolate + Oxygen <=> Glyoxylate + Hydrogen peroxide (R00475, EC 1.1.3.15). Catalysed by glycolate dehydrogenase FAD-linked subunit: EY04_10370; glycolate dehydrogenase FAD-binding subunit: glcE (EY04_10365); glycolate dehydrogenase iron-sulfur subunit: glcF (EY04_10360).
Hydrogen peroxide => Oxygen. 2 Hydrogen peroxide <=> Oxygen + 2 H2O (R00009, EC 1.11.1.6). Catalysed by catalase: EY04_19790, EY04_27220, EY04_28635.
Glyoxylate + L-Glutamate => 2-Oxoglutarate + Glycine. Glycine + 2-Oxoglutarate <=> Glyoxylate + L-Glutamate (R00372, EC 2.6.1.-). Catalysed by 2-aminoadipate transaminase: EY04_22120.
Glyoxylate => Glycine. L-Alanine + Glyoxylate <=> Pyruvate + Glycine (R00369, EC 2.6.1.-). Catalysed by 2-aminoadipate transaminase: EY04_22120.
Glycine => L-Serine. 5,10-Methylenetetrahydrofolate + Glycine + H2O <=> Tetrahydrofolate + L-Serine (R00945, EC 2.1.2.1). Catalysed by glycine hydroxymethyltransferase: glyA (EY04_25500), glyA (EY04_27160), glyA (EY04_31965).
Hydroxypyruvate => D-Glycerate. D-Glycerate + NAD+ <=> Hydroxypyruvate + NADH + H+ (R01388, EC 1.1.1.29, 1.1.1.81). Catalysed by glycerate dehydrogenase: EY04_25945; glyoxylate/hydroxypyruvate/2-ketogluconate reductase: EY04_04370; glyoxylate/hydroxypyruvate reductase: EY04_15850, EY04_21000.
Hydroxypyruvate => D-Glycerate. D-Glycerate + NADP+ <=> Hydroxypyruvate + NADPH + H+ (R01392, EC 1.1.1.79, 1.1.1.81). Catalysed by glyoxylate/hydroxypyruvate/2-ketogluconate reductase: EY04_04370; glyoxylate/hydroxypyruvate reductase: EY04_15850, EY04_21000.
Glycine => Ammonia. Glycine + Tetrahydrofolate + NAD+ <=> 5,10-Methylenetetrahydrofolate + Ammonia + CO2 + NADH + H+ (R01221, EC 1.4.1.27). Catalysed by glycine cleavage system P protein (glycine dehydrogenase): EY04_23525, EY04_30930; dihydrolipoyl dehydrogenase: EY04_08165, EY04_11455, EY04_29685; glycine cleavage system T protein (aminomethyltransferase): gcvT (EY04_23535), EY04_30905; glycine cleavage system H protein: EY04_23520, EY04_30910.
Glyoxylate => 2-Hydroxy-3-oxopropanoate. 2 Glyoxylate <=> 2-Hydroxy-3-oxopropanoate + CO2 (R00013, EC 4.1.1.47). Catalysed by tartronate-semialdehyde synthase: EY04_08010.
Formate <=> CO2. Formate + NAD+ <=> H+ + CO2 + NADH (R00519, EC 1.17.1.9). Catalysed by formate dehydrogenase major subunit: EY04_12045; formate dehydrogenase iron-sulfur subunit: EY04_12040; formate dehydrogenase subunit delta: EY04_12050; formate dehydrogenase subunit gamma: EY04_12035.
Glycolate <=> Glyoxylate. Glycolate + NADP+ <=> Glyoxylate + NADPH + H+ (R00465, EC 1.1.1.79). Catalysed by glyoxylate/hydroxypyruvate/2-ketogluconate reductase: EY04_04370; glyoxylate/hydroxypyruvate reductase: EY04_15850, EY04_21000.
Glycolate => Glyoxylate. Glycolate + Acceptor <=> Glyoxylate + Reduced acceptor (R00476, EC 1.1.99.14). Catalysed by glycolate dehydrogenase FAD-linked subunit: EY04_10370; glycolate dehydrogenase FAD-binding subunit: glcE; glycolate dehydrogenase iron-sulfur subunit: glcF.
Glycolate <=> Glyoxylate. Glycolate + NAD+ <=> Glyoxylate + NADH + H+ (R00717, EC 1.1.1.29). Catalysed by glycerate dehydrogenase: EY04_25945.
L-Glutamate => L-Glutamine. ATP + L-Glutamate + Ammonia <=> ADP + Orthophosphate + L-Glutamine (R00253, EC 6.3.1.2). Catalysed by glutamine synthetase: glnA (EY04_01300), EY04_10285, EY04_10800, EY04_11245, EY04_15760, EY04_22760, EY04_31020, EY04_31030.
Hydroxypyruvate <=> 2-Hydroxy-3-oxopropanoate (R01394, EC 5.3.1.22). Catalysed by hydroxypyruvate isomerase: EY04_08005.
D-Glycerate <=> 2-Hydroxy-3-oxopropanoate. D-Glycerate + NAD+ <=> 2-Hydroxy-3-oxopropanoate + NADH + H+ (R01745, EC 1.1.1.60). Catalysed by 2-hydroxy-3-oxopropionate reductase: EY04_08000.
D-Glycerate <=> 2-Hydroxy-3-oxopropanoate. D-Glycerate + NADP+ <=> 2-Hydroxy-3-oxopropanoate + NADPH + H+ (R01747, EC 1.1.1.60). Catalysed by 2-hydroxy-3-oxopropionate reductase: EY04_08000.
D-Glycerate => 2-Phospho-D-glycerate. D-Glycerate + ATP <=> 2-Phospho-D-glycerate + ADP (R08572, EC 2.7.1.165). Catalysed by glycerate 2-kinase: EY04_16770; glycerate 2-kinase: EY04_07995.
Acetate => Acetyl-CoA. ATP + Acetate + CoA <=> AMP + Diphosphate + Acetyl-CoA (R00235, EC 6.2.1.1). Catalysed by acetyl-CoA synthetase: EY04_14315, EY04_14765, EY04_22940, EY04_26760.
4-Hydroxy-2-oxoglutarate <=> Pyruvate + Glyoxylate (R00470, EC 4.1.3.42). Catalysed by 2-dehydro-3-deoxyphosphogluconate aldolase / (4S)-4-hydroxy-2-oxoglutarate aldolase: EY04_23360.
N-Formylderivatives => Formate. N-Formyl-L-glutamate + H2O <=> Formate + L-Glutamate (R00525, EC 3.5.1.68). Catalysed by N-formylglutamate deformylase: EY04_01420.
N-Formylderivatives => Formate. 10-Formyltetrahydrofolate + H2O <=> Formate + Tetrahydrofolate (R00944, EC 3.5.1.10). Catalysed by formyltetrahydrofolate deformylase: EY04_24400, EY04_31990.
N-Formylderivatives => Formate. L-Formylkynurenine + H2O <=> Formate + L-Kynurenine (R01959, EC 3.5.1.9). Catalysed by arylformamidase: EY04_03140.
meso-Tartaric acid <=> 2-Hydroxy-3-oxosuccinate. meso-Tartaric acid + NAD+ <=> 2-Hydroxy-3-oxosuccinate + NADH + H+ (R02545, EC 1.1.1.93). Catalysed by tartrate dehydrogenase/decarboxylase / D-malate dehydrogenase: EY04_15855.
(R,R)-Tartaric acid <=> 2-Hydroxy-3-oxosuccinate. (R,R)-Tartaric acid + NAD+ <=> 2-Hydroxy-3-oxosuccinate + NADH + H+ (R06180, EC 1.1.1.93). Catalysed by tartrate dehydrogenase/decarboxylase / D-malate dehydrogenase: EY04_15855.

[Modules complete in this genome]
Glycine cleavage system (M00621)
